# p53 signaling pathway - Chamaea fasciata (wrentit)
KEGG pathway cfai04115
Organism: Chamaea fasciata (wrentit) (Eukaryotes > Animals > Birds > Passeriformes)
Derived from the reference map by orthology, which does not show that the pathway is active here.
Only part of this genome's gene assignments is listed here.
Class: Cellular Processes > Cell growth and death

## Interactions and regulation (reference wiring, genes placed by orthology)
* Key: -> activation, -| inhibition, => induced expression, =| repressed expression, --- binding, -+- dissociation, ..> indirect effect, -/- lost interaction, ... state change.
* CDKN1A -| CCND1/CCND2/CCND3; the complex of CDK2 + CCNE2/CCNE1
* SFN -| the complex of CDK1 + CCNB2
* ATR -> CHEK1 (phosphorylation)
* GADD45G/GADD45A/GADD45B -| the complex of CDK1 + CCNB2
* SIAH1 ..> CYCS
* CYCS -> CASP9
* CASP9 -> CASP3
* BID ..> CYCS
* APAF1 -> CASP9
* MDM4 -> MDM2
* IGFBP3 -| IGF1

## Genes
* PTEN (136294182): phosphatidylinositol-3,4,5-trisphosphate 3-phosphatase and dual-specificity protein phosphatase PTEN [K01110; EC 3.1.3.16, 3.1.3.48, 3.1.3.67]
* APAF1 (136289525): apoptotic protease-activating factor [K02084]
* CDK1 (136294150): cyclin-dependent kinase 1 [K02087; EC 2.7.11.22, 2.7.11.23]
* BCL2 (136291645): apoptosis regulator Bcl-2 [K02161]
* CASP3 (136291142): caspase 3 [K02187; EC 3.4.22.56]
* CDK2 (136304984): cyclin-dependent kinase 2 [K02206; EC 2.7.11.22]
* CHEK1 (136300749): serine/threonine-protein kinase CHEK1 [K02216; EC 2.7.11.1]
* CASP9 (136300618): caspase 9 [K04399; EC 3.4.22.62]
* GADD45G (136288932): growth arrest and DNA-damage-inducible protein [K04402]
* GADD45A (136294834): growth arrest and DNA-damage-inducible protein [K04402]
* GADD45B (136302137): growth arrest and DNA-damage-inducible protein [K04402]
* CCND1 (136292138): G1/S-specific cyclin-D1 [K04503]
* SIAH1 (136295751): E3 ubiquitin-protein ligase SIAH1 [K04506; EC 2.3.2.27]
* BCL2L1 (136298390): Bcl-2-like 1 (apoptosis regulator Bcl-X) [K04570]
* ADGRB1 (136284789): adhesion G protein-coupled receptor B1 [K04596]
* BID (136289958): BH3 interacting domain death agonist [K04726]
* ATM (136285093): serine-protein kinase ATM [K04728; EC 2.7.11.1]
* IGF1 (136289790): insulin-like growth factor 1 [K05459]
* CDKN1A (136301158): cyclin-dependent kinase inhibitor 1A [K06625]
* CCNE2 (136286672): G1/S-specific cyclin-E1 [K06626]
* CCNE1 (136295928): G1/S-specific cyclin-E1 [K06626]
* ATR (136295037): serine/threonine-protein kinase ATR [K06640; EC 2.7.11.1]
* MDM2 (136289429): E3 ubiquitin-protein ligase Mdm2 [K06643; EC 2.3.2.27]
* SFN (136301346): stratifin [K06644]
* TSC2 (136297699): tuberous sclerosis 2 [K07207]
* CYCS (136296446): cytochrome c [K08738]
* MDM4 (136300961): protein Mdm4 [K10127]
* PIDD1 (136292286): leucine-rich repeats and death domain-containing protein [K10130]
* TP53I3 (136287875): NADPH:quinone reductase [K10133; EC 1.6.5.5]
* EI24 (136300819): etoposide-induced 2.4 mRNA [K10134]
* IGFBP3 (136293536): insulin-like growth factor-binding protein 3 [K10138]
* SERPINB5 (136291716): serpin B5 [K10139]
* SESN3 (136285058): sestrin 1/3 [K10141]
* SESN1 (136287073): sestrin 1/3 [K10141]
* 136300284: sestrin 1/3 [K10141]
* STEAP3 (136293494): metalloreductase STEAP3 [K10142; EC 1.16.1.-]
* COP1 (136294448): E3 ubiquitin-protein ligase RFWD2 [K10143; EC 2.3.2.27]
* RCHY1 (136290429): RING finger and CHY zinc finger domain-containing protein 1 [K10144; EC 2.3.2.27]
* CCNG1 (136297200): cyclin G1 [K10145]
* PPM1D (136299910): protein phosphatase 1D [K10147; EC 3.1.3.16]
* TP73 (136300604): tumor protein p73 [K10148]
* CCND2 (136289722): G1/S-specific cyclin-D2 [K10151]
* CCND3 (136300956): G1/S-specific cyclin-D3 [K10152]
* RRM2B (136286305): ribonucleoside-diphosphate reductase subunit M2 [K10808; EC 1.17.4.1]
* RRM2 (136287310): ribonucleoside-diphosphate reductase subunit M2 [K10808; EC 1.17.4.1]
* THBS1 (136292501): thrombospondin 1 [K16857]
* SESN2 (136301520): sestrin 2 [K20394]
* CCNB2 (136297024): G2/mitotic-specific cyclin-B2 [K21770]
* AIFM2 (136294258): apoptosis-inducing factor 2 [K22745]
